phaeogem Undaria pinnatifida: ubiquinol-8 biosynthesis (eukaryotic)
Organism: Undaria pinnatifida
3 reactions and 6 genes.

reaction | equation | compartment | EC | gene rule | PMID
2-Octaprenyl-6-methoxy-benzoquinol methylase | S-adenosyl-L-methionine + 2-methoxy-6-all trans-octaprenyl-1,4-benzoquinol -> H+ + S-adenosyl-L-homocysteine + 6-methoxy-3-methyl-2-all-trans-octaprenyl-1,4-benzoquinol | cytosol | - | UNPIN0543CG0110 and UNPIN1528CG0070 | -
Hydroxybenzoate octaprenyltransferase | all-trans-octaprenyl diphosphate + 4-Hydroxybenzoate -> 4-hydroxy-3-octaprenylbenzoate + diphosphate | cytosol | - | (UNPIN0087CG0300) or (UNPIN0671CG0120) or (UNPIN0671CG0140) | -
octaprenyldihydroxybenzoate methyltransferase | S-adenosyl-L-methionine + 3,4-dihydroxy-5-all-trans-octaprenylbenzoate -> H+ + 3-methoxy-4-hydroxy-5-all-trans-octaprenylbenzoate + S-adenosyl-L-homocysteine | cytosol | - | predicted_C_okamuranus_08294_vs_LG23 | -